Organism: Vanilla planifolia
Source: MapMan bin assignment (PLAZA 5.0)

Genes assigned to this bin (2):
- HPP92_005048
- HPP92_005065

MapMan bin: Protein translocation > endoplasmic reticulum > co-translational insertion system > SRP (signal recognition particle) receptor complex > component SR-alpha
Identifier: 23.3.1.2.1
Parent bin: Protein translocation > endoplasmic reticulum > co-translational insertion system > SRP (signal recognition particle) receptor complex
